EMBL GEMs Rubritalea marina DSM 17716: Tyrosine, Tryptophan, and Phenylalanine Metabolism
Organism: Rubritalea marina DSM 17716
21 reactions and 23 genes.
The model file names no subsystems; reactions are grouped by the subsystem or pathway that their identifiers have in BiGG, VMH, KEGG or MetaCyc, so a group may be only a fragment of its pathway.

1. 3-deoxy-D-arabino-heptulosonate 7-phosphate synthetase, EC 2.5.1.54
   D-Erythrose 4-phosphate + H2O + Phosphoenolpyruvate → 2-Dehydro-3-deoxy-D-arabino-heptonate 7-phosphate + Phosphate  (cytosol)
   Genes: WP_018969300.1 or WP_018970187.1

2. 3-dehydroquinate synthase, EC 4.2.3.4
   2-Dehydro-3-deoxy-D-arabino-heptonate 7-phosphate → 3-Dehydroquinate + Phosphate  (cytosol)
   Genes: WP_018969020.1 or WP_018970318.1

3. 3-dehydroquinate dehydratase, irreversible, EC 4.2.1.10
   3-Dehydroquinate → 3-Dehydroshikimate + H2O  (cytosol)
   Genes: WP_026292766.1

4. Shikimate dehydrogenase, EC 1.1.1.282
   3-Dehydroshikimate + H+ + NADPH ⇌ NADP+ + Shikimate  (cytosol)
   Genes: WP_018971160.1

5. Shikimate kinase, EC 2.7.1.71
   ATP + Shikimate → ADP + H+ + Shikimate 5-phosphate  (cytosol)
   Genes: WP_018970096.1

6. 3-phosphoshikimate 1-carboxyvinyltransferase, EC 2.5.1.19
   Phosphoenolpyruvate + Shikimate 5-phosphate ⇌ 5-O-(1-Carboxyvinyl)-3-phosphoshikimate + Phosphate  (cytosol)
   Genes: WP_018968985.1

7. Chorismate synthase, EC 4.2.3.5
   5-O-(1-Carboxyvinyl)-3-phosphoshikimate → Chorismate + Phosphate  (cytosol)
   Genes: WP_018970746.1

8. Anthranilate synthase, EC 4.1.3.27
   Chorismate + L-Glutamine → Anthranilate + L-Glutamate + H+ + Pyruvate  (cytosol)
   Genes: WP_018970772.1 or (WP_018971108.1 and WP_018971109.1)

9. Anthranilate phosphoribosyltransferase, EC 2.4.2.18
   Anthranilate + 5-Phospho-alpha-D-ribose 1-diphosphate → Diphosphate + N-(5-Phospho-D-ribosyl)anthranilate  (cytosol)
   Genes: WP_018970772.1

10. Phosphoribosylanthranilate isomerase (irreversible), EC 5.3.1.24
   N-(5-Phospho-D-ribosyl)anthranilate → 1-(2-Carboxyphenylamino)-1-deoxy-D-ribulose 5-phosphate  (cytosol)
   Genes: WP_018969764.1

11. Indole-3-glycerol-phosphate synthase, EC 4.1.1.48
   1-(2-Carboxyphenylamino)-1-deoxy-D-ribulose 5-phosphate + H+ → C'-(3-Indolyl)-glycerol 3-phosphate + CO2 + H2O  (cytosol)
   Genes: WP_018971127.1

12. Tryptophan synthase (indoleglycerol phosphate), EC 4.2.1.20
   C'-(3-Indolyl)-glycerol 3-phosphate + L-Serine → Glyceraldehyde 3-phosphate + H2O + L-Tryptophan  (cytosol)
   Genes: WP_018970765.1 and WP_018971043.1

13. Tryptophan synthase (indoleglycerol phosphate), EC 4.2.1.20
   C'-(3-Indolyl)-glycerol 3-phosphate → Glyceraldehyde 3-phosphate + Indole  (cytosol)
   Genes: WP_018971043.1

14. Tryptophan synthase (indole), EC 4.2.1.20
   Indole + L-Serine → H2O + L-Tryptophan  (cytosol)
   Genes: WP_018970765.1

15. Phenylalanine transaminase, EC 2.6.1.9
   2-Oxoglutarate + L-Phenylalanine ⇌ L-Glutamate + Phenylpyruvate  (cytosol)
   Genes: WP_018968746.1 or WP_018969189.1 or WP_018969731.1 or WP_018970751.1 or WP_033367451.1

16. Tyrosine transaminase, EC 2.6.1.1, 2.6.1.5, 2.6.1.57
   2-Oxoglutarate + L-Tyrosine ⇌ 3-(4-Hydroxyphenyl)pyruvate + L-Glutamate  (cytosol)
   Genes: WP_018968746.1 or WP_018969189.1 or WP_018969731.1 or WP_018970751.1 or WP_033367451.1

17. Indolepyruvate ferredoxin oxidoreductase (phenylpyvurate)
   CoA + Phenylpyruvate + Ferredoxin (oxidized form 4:2) ⇌ CO2 + H+ + Phenylacetyl-CoA + Ferredoxin (reduced form 4:2)  (cytosol)

18. Indolepyruvate ferredoxin oxidoreductase
   CoA + Indolepyruvate + Ferredoxin (oxidized form 4:2) ⇌ CO2 + H+ + Ferredoxin (reduced form 4:2) + S-2-(indol-3-yl)acetyl-CoA  (cytosol)

19. Chorismate mutase, EC 5.4.99.5
   Chorismate → Prephenate  (cytosol)
   Genes: WP_018968721.1

20. Prephenate dehydrogenase, EC 1.3.1.12
   NAD+ + Prephenate → 3-(4-Hydroxyphenyl)pyruvate + CO2 + NADH  (cytosol)
   Genes: WP_083912853.1

21. Prephenate dehydratase, EC 4.2.1.91
   H+ + Prephenate → CO2 + H2O + Phenylpyruvate  (cytosol)
   Genes: WP_018968721.1

Genes: WP_018970772.1, WP_018971108.1, WP_018971109.1, WP_018968721.1, WP_018970746.1, WP_018969300.1, WP_018970187.1, WP_018969020.1, WP_018970318.1, WP_026292766.1, WP_018971127.1, WP_018968746.1, WP_018969189.1, WP_018969731.1, WP_018970751.1, WP_033367451.1, WP_083912853.1, WP_018969764.1, WP_018968985.1, WP_018971160.1, WP_018970096.1, WP_018970765.1, WP_018971043.1